Fatty acid elongation - Phyllostomus discolor (pale spear-nosed bat)
KEGG pathway pdic00062
Organism: Phyllostomus discolor (pale spear-nosed bat) (Eukaryotes > Animals > Mammals > Chiroptera)
Derived from the reference map by orthology, which does not show that the pathway is active here.
Class: Metabolism > Lipid metabolism

Fatty acid elongation in mitochondria (module M00085, complete in this genome):
1) Acyl-CoA + Acetyl-CoA => 3-Oxoacyl-CoA. Acyl-CoA + Acetyl-CoA <=> CoA + 3-Oxoacyl-CoA (R00391, EC 2.3.1.16). Catalysed by acetyl-CoA acyltransferase 2: ACAA2 (114506451); acetyl-CoA acyltransferase: HADHB (114500229).
2) 3-Oxoacyl-CoA <=> (3S)-3-Hydroxyacyl-CoA. (3S)-3-Hydroxyacyl-CoA + NAD+ <=> 3-Oxoacyl-CoA + NADH + H+ (R01778, EC 1.1.1.211, 1.1.1.35). Catalysed by 3-hydroxyacyl-CoA dehydrogenase: HADH (114492378); enoyl-CoA hydratase / long-chain 3-hydroxyacyl-CoA dehydrogenase: HADHA (114500082).
3) (3S)-3-Hydroxyacyl-CoA <=> trans-2,3-Dehydroacyl-CoA. (3S)-3-Hydroxyacyl-CoA <=> trans-2,3-Dehydroacyl-CoA + H2O (R02685, EC 4.2.1.17). Catalysed by enoyl-CoA hydratase: ECHS1 (114497264); enoyl-CoA hydratase / long-chain 3-hydroxyacyl-CoA dehydrogenase: HADHA.
4) trans-2,3-Dehydroacyl-CoA => Acyl-CoA. Acyl-CoA + NADP+ <=> trans-2,3-Dehydroacyl-CoA + NADPH + H+ (R07162, EC 1.3.1.38). Catalysed by mitochondrial enoyl-[acyl-carrier protein] reductase / trans-2-enoyl-CoA reductase: MECR (114497311).
5) From the substrate of step 1: Butanoyl-CoA + Acetyl-CoA => 3-Oxohexanoyl-CoA. Acetyl-CoA + Butanoyl-CoA <=> CoA + 3-Oxohexanoyl-CoA (R01177, EC 2.3.1.16). Catalysed by acetyl-CoA acyltransferase 2: ACAA2; acetyl-CoA acyltransferase: HADHB.
6) 3-Oxohexanoyl-CoA <=> (S)-Hydroxyhexanoyl-CoA. (S)-Hydroxyhexanoyl-CoA + NAD+ <=> 3-Oxohexanoyl-CoA + NADH + H+ (R04748, EC 1.1.1.211, 1.1.1.35). Catalysed by 3-hydroxyacyl-CoA dehydrogenase: HADH; enoyl-CoA hydratase / long-chain 3-hydroxyacyl-CoA dehydrogenase: HADHA.
7) (S)-Hydroxyhexanoyl-CoA <=> trans-Hex-2-enoyl-CoA. (S)-Hydroxyhexanoyl-CoA <=> trans-Hex-2-enoyl-CoA + H2O (R04749, EC 4.2.1.17). Catalysed by enoyl-CoA hydratase: ECHS1; enoyl-CoA hydratase / long-chain 3-hydroxyacyl-CoA dehydrogenase: HADHA.
8) trans-Hex-2-enoyl-CoA => Hexanoyl-CoA. trans-Hex-2-enoyl-CoA + NADPH + H+ <=> Hexanoyl-CoA + NADP+ (R06985, EC 1.3.1.38). Catalysed by mitochondrial enoyl-[acyl-carrier protein] reductase / trans-2-enoyl-CoA reductase: MECR.
9) Hexanoyl-CoA + Acetyl-CoA => 3-Oxooctanoyl-CoA. Hexanoyl-CoA + Acetyl-CoA <=> CoA + 3-Oxooctanoyl-CoA (R04747, EC 2.3.1.16). Catalysed by acetyl-CoA acyltransferase 2: ACAA2; acetyl-CoA acyltransferase: HADHB.
10) 3-Oxooctanoyl-CoA <=> (S)-3-Hydroxyoctanoyl-CoA. (S)-3-Hydroxyoctanoyl-CoA + NAD+ <=> 3-Oxooctanoyl-CoA + NADH + H+ (R04745, EC 1.1.1.211, 1.1.1.35). Catalysed by 3-hydroxyacyl-CoA dehydrogenase: HADH; enoyl-CoA hydratase / long-chain 3-hydroxyacyl-CoA dehydrogenase: HADHA.
11) (S)-3-Hydroxyoctanoyl-CoA <=> trans-Oct-2-enoyl-CoA. (S)-3-Hydroxyoctanoyl-CoA <=> trans-Oct-2-enoyl-CoA + H2O (R04746, EC 4.2.1.17). Catalysed by enoyl-CoA hydratase: ECHS1; enoyl-CoA hydratase / long-chain 3-hydroxyacyl-CoA dehydrogenase: HADHA.
12) trans-Oct-2-enoyl-CoA => Octanoyl-CoA. Octanoyl-CoA + NADP+ <=> trans-Oct-2-enoyl-CoA + NADPH + H+ (R03776, EC 1.3.1.38). Catalysed by mitochondrial enoyl-[acyl-carrier protein] reductase / trans-2-enoyl-CoA reductase: MECR.
13) Octanoyl-CoA + Acetyl-CoA => 3-Oxodecanoyl-CoA. Octanoyl-CoA + Acetyl-CoA <=> CoA + 3-Oxodecanoyl-CoA (R03778, EC 2.3.1.16). Catalysed by acetyl-CoA acyltransferase 2: ACAA2; acetyl-CoA acyltransferase: HADHB.
14) 3-Oxodecanoyl-CoA <=> (S)-Hydroxydecanoyl-CoA. (S)-Hydroxydecanoyl-CoA + NAD+ <=> 3-Oxodecanoyl-CoA + NADH + H+ (R04743, EC 1.1.1.211, 1.1.1.35). Catalysed by 3-hydroxyacyl-CoA dehydrogenase: HADH; enoyl-CoA hydratase / long-chain 3-hydroxyacyl-CoA dehydrogenase: HADHA.
15) (S)-Hydroxydecanoyl-CoA <=> trans-Dec-2-enoyl-CoA. (S)-Hydroxydecanoyl-CoA <=> trans-Dec-2-enoyl-CoA + H2O (R04744, EC 4.2.1.17). Catalysed by enoyl-CoA hydratase: ECHS1; enoyl-CoA hydratase / long-chain 3-hydroxyacyl-CoA dehydrogenase: HADHA.
16) trans-Dec-2-enoyl-CoA => Decanoyl-CoA. Decanoyl-CoA + NADP+ <=> trans-Dec-2-enoyl-CoA + NADPH + H+ (R04753, EC 1.3.1.38). Catalysed by mitochondrial enoyl-[acyl-carrier protein] reductase / trans-2-enoyl-CoA reductase: MECR.
17) Decanoyl-CoA + Acetyl-CoA => 3-Oxododecanoyl-CoA. Decanoyl-CoA + Acetyl-CoA <=> CoA + 3-Oxododecanoyl-CoA (R04742, EC 2.3.1.16). Catalysed by acetyl-CoA acyltransferase 2: ACAA2; acetyl-CoA acyltransferase: HADHB.
18) 3-Oxododecanoyl-CoA <=> (S)-3-Hydroxydodecanoyl-CoA. (S)-3-Hydroxydodecanoyl-CoA + NAD+ <=> 3-Oxododecanoyl-CoA + NADH + H+ (R04741, EC 1.1.1.211, 1.1.1.35). Catalysed by 3-hydroxyacyl-CoA dehydrogenase: HADH; enoyl-CoA hydratase / long-chain 3-hydroxyacyl-CoA dehydrogenase: HADHA.
19) (S)-3-Hydroxydodecanoyl-CoA <=> 2-trans-Dodecenoyl-CoA. (S)-3-Hydroxydodecanoyl-CoA <=> 2-trans-Dodecenoyl-CoA + H2O (R04170, EC 4.2.1.17). Catalysed by enoyl-CoA hydratase: ECHS1; enoyl-CoA hydratase / long-chain 3-hydroxyacyl-CoA dehydrogenase: HADHA.
20) 2-trans-Dodecenoyl-CoA => Lauroyl-CoA. Lauroyl-CoA + NADP+ <=> 2-trans-Dodecenoyl-CoA + NADPH + H+ (R03856, EC 1.3.1.38). Catalysed by mitochondrial enoyl-[acyl-carrier protein] reductase / trans-2-enoyl-CoA reductase: MECR.
21) Lauroyl-CoA + Acetyl-CoA => 3-Oxotetradecanoyl-CoA. Lauroyl-CoA + Acetyl-CoA <=> CoA + 3-Oxotetradecanoyl-CoA (R03858, EC 2.3.1.16). Catalysed by acetyl-CoA acyltransferase 2: ACAA2; acetyl-CoA acyltransferase: HADHB.
22) 3-Oxotetradecanoyl-CoA <=> (S)-3-Hydroxytetradecanoyl-CoA. (S)-3-Hydroxytetradecanoyl-CoA + NAD+ <=> 3-Oxotetradecanoyl-CoA + NADH (R04739, EC 1.1.1.211, 1.1.1.35). Catalysed by 3-hydroxyacyl-CoA dehydrogenase: HADH; enoyl-CoA hydratase / long-chain 3-hydroxyacyl-CoA dehydrogenase: HADHA.
23) (S)-3-Hydroxytetradecanoyl-CoA <=> trans-Tetradec-2-enoyl-CoA. (S)-3-Hydroxytetradecanoyl-CoA <=> trans-Tetradec-2-enoyl-CoA + H2O (R04740, EC 4.2.1.17). Catalysed by enoyl-CoA hydratase: ECHS1; enoyl-CoA hydratase / long-chain 3-hydroxyacyl-CoA dehydrogenase: HADHA.
24) trans-Tetradec-2-enoyl-CoA => Tetradecanoyl-CoA. Tetradecanoyl-CoA + NADP+ <=> trans-Tetradec-2-enoyl-CoA + NADPH + H+ (R03989, EC 1.3.1.38). Catalysed by mitochondrial enoyl-[acyl-carrier protein] reductase / trans-2-enoyl-CoA reductase: MECR.
25) Tetradecanoyl-CoA + Acetyl-CoA => 3-Oxopalmitoyl-CoA. Tetradecanoyl-CoA + Acetyl-CoA <=> CoA + 3-Oxopalmitoyl-CoA (R03991, EC 2.3.1.16). Catalysed by acetyl-CoA acyltransferase 2: ACAA2; acetyl-CoA acyltransferase: HADHB.
26) 3-Oxopalmitoyl-CoA <=> (S)-3-Hydroxyhexadecanoyl-CoA. (S)-3-Hydroxyhexadecanoyl-CoA + NAD+ <=> 3-Oxopalmitoyl-CoA + NADH + H+ (R04737, EC 1.1.1.211, 1.1.1.35). Catalysed by 3-hydroxyacyl-CoA dehydrogenase: HADH; enoyl-CoA hydratase / long-chain 3-hydroxyacyl-CoA dehydrogenase: HADHA.
27) (S)-3-Hydroxyhexadecanoyl-CoA <=> trans-Hexadec-2-enoyl-CoA. (S)-3-Hydroxyhexadecanoyl-CoA <=> trans-Hexadec-2-enoyl-CoA + H2O (R04738, EC 4.2.1.17). Catalysed by enoyl-CoA hydratase: ECHS1; enoyl-CoA hydratase / long-chain 3-hydroxyacyl-CoA dehydrogenase: HADHA.
28) trans-Hexadec-2-enoyl-CoA => Palmitoyl-CoA. Palmitoyl-CoA + NADP+ <=> trans-Hexadec-2-enoyl-CoA + NADPH + H+ (R01278, EC 1.3.1.38). Catalysed by mitochondrial enoyl-[acyl-carrier protein] reductase / trans-2-enoyl-CoA reductase: MECR.

Further reactions:
* Palmitoyl-CoA => Hexadecanoic acid. Palmitoyl-CoA + H2O <=> CoA + Hexadecanoic acid (R01274, EC 3.1.2.2, 3.1.2.22). Catalysed by acyl-coenzyme A thioesterase 1/2/4: 114492151, 114493134, 118497488; palmitoyl-protein thioesterase: 114494586, PPT1 (114497885); acyl-coenzyme A thioesterase 7: ACOT7 (114496265).
* Malonyl-CoA + Very-long-chain acyl-CoA => Very-long-chain 3-oxoacyl-CoA. Very-long-chain acyl-CoA + Malonyl-CoA <=> Very-long-chain 3-oxoacyl-CoA + CO2 + CoA (R10825, EC 2.3.1.199). Catalysed by elongation of very long chain fatty acids protein 6: ELOVL6 (114492814); elongation of very long chain fatty acids protein 2: ELOVL2 (114497924); elongation of very long chain fatty acids protein 5: ELOVL5 (114494244); elongation of very long chain fatty acids protein 1: ELOVL1 (114497199); elongation of very long chain fatty acids protein 3: ELOVL3 (114497048); elongation of very long chain fatty acids protein 4: ELOVL4 (114495313); elongation of very long chain fatty acids protein 7: ELOVL7 (114498386).
* Very-long-chain 3-oxoacyl-CoA => Very-long-chain (3R)-3-hydroxyacyl-CoA. Very-long-chain (3R)-3-hydroxyacyl-CoA + NADP+ <=> Very-long-chain 3-oxoacyl-CoA + NADPH + H+ (R10826, EC 1.1.1.330). Catalysed by 17beta-estradiol 17-dehydrogenase / very-long-chain 3-oxoacyl-CoA reductase: HSD17B12 (114499782), 114511454.
* Very-long-chain (3R)-3-hydroxyacyl-CoA => Very-long-chain trans-2,3-dehydroacyl-CoA. Very-long-chain (3R)-3-hydroxyacyl-CoA <=> Very-long-chain trans-2,3-dehydroacyl-CoA + H2O (R10827, EC 4.2.1.134). Catalysed by very-long-chain (3R)-3-hydroxyacyl-CoA dehydratase: HACD2 (114490898), HACD3 (114493082), HACD1 (114493281), HACD4 (114503141).
* Very-long-chain trans-2,3-dehydroacyl-CoA => Long-chain acyl-CoA. Very-long-chain acyl-CoA + NADP+ <=> Very-long-chain trans-2,3-dehydroacyl-CoA + NADPH + H+ (R10828, EC 1.3.1.93). Catalysed by very-long-chain enoyl-CoA reductase: TECR (114502622).
* Long-chain acyl-CoA => Long-chain fatty acid. Long-chain acyl-CoA + H2O <=> Long-chain fatty acid + CoA (R09450, EC 3.1.2.2). Catalysed by acyl-coenzyme A thioesterase 1/2/4: 114492151, 114493134, 118497488; acyl-coenzyme A thioesterase THEM4: THEM4 (114489007); acyl-coenzyme A thioesterase 7: ACOT7; acyl-coenzyme A thioesterase THEM5: THEM5 (114489034); acyl-coenzyme A thioesterase MBLAC2: MBLAC2 (114504702).

Modules complete in this genome:
* Fatty acid elongation in endoplasmic reticulum (M00415)
* Fatty acid elongation in mitochondria (M00085)
